Pathway: C5-Branched dibasic acid metabolism - Apaloderma vittatum (bar-tailed trogon)
KEGG pathway avit00660
Organism: Apaloderma vittatum (bar-tailed trogon) (Eukaryotes > Animals > Birds > other Telluraves)
The steps and any description are KEGG's general ones. This genome's genes are matched to them by orthology.
Only part of this genome's gene assignments is listed here.
Class: Metabolism > Carbohydrate metabolism

## Reactions
cis-Aconitate => Itaconate. cis-Aconitate <=> Itaconate + CO2 (R02243, EC 4.1.1.6). Catalysed by aconitate decarboxylase: ACOD1 (104273696), 104274502.
(3S)-Citramalyl-CoA <=> Pyruvate. (3S)-Citramalyl-CoA <=> Acetyl-CoA + Pyruvate (R00237, EC 4.1.3.25). Catalysed by (S)-citramalyl-CoA lyase: CLYBL (104267088).
